Dimethylallyl diphosphate biosynthesis in Fusarium globosum

Class: Isoprenoid biosynthesis. Proteins placed by automatic annotation (unreviewed entries).

Sub-pathway: dimethylallyl diphosphate from isopentenyl diphosphate
Step 1 of 1: isopentenyl-diphosphate Delta-isomerase (EC 5.3.3.2). Genes: FGLOB1_591 (A0A8H5YY38)
  isopentenyl diphosphate = dimethylallyl diphosphate [RHEA:23284]
